MapMan bin: Amino acid metabolism > biosynthesis > pyruvate family > alanine > alanine aminotransferase
Species: Arabidopsis thaliana
Database: MapMan bin assignment (Mercator4 X4, Ensembl Plants 39)
Identifier: 4.1.3.1.1
Parent bin: Amino acid metabolism > biosynthesis > pyruvate family > alanine

Genes assigned to this bin (2):
- ALAAT2 (alanine aminotransferase 2)
- AlaAT1 (alanine aminotransferas)
